Organism: Ceratophyllum demersum
Source: MapMan bin assignment (PLAZA 5.0)

Genes assigned to this bin (13):
CDE06G0621, CDE08G0410, CDE11G0467, CDE05G3398, CDE06G0112, CDE04G1597, CDE05G2753, CDE05G1312, CDE06G0135, CDE12G0053, CDE06G2335, CDE05G1604, CDE01G0535

MapMan bin: Cell wall organisation > hemicellulose > arabinogalactan > biosynthesis > beta-1,3-galactosyltransferase
Identifier: 21.2.5.1.1
Parent bin: Cell wall organisation > hemicellulose > arabinogalactan > biosynthesis
